Folate metabolism in Micrococcus luteus RIT304
Subsystem of AGORA2 Micrococcus luteus RIT304, a genome-scale metabolic model of Micrococcus luteus RIT304, version 2.01. It holds 22 reactions and 14 genes.
Reactions are grouped by the subsystem they have in other AGORA2 strains.

1. 4-amino-4-deoxychorismate synthase (ADCS), EC 2.6.1.85
   chorismate + L-glutamine → 4-amino-4-deoxychorismate + L-glutamate  (cytoplasm)
   Genes: Micrococcus_luteus_RIT304__.RAST.CDS.1449 or Micrococcus_luteus_RIT304__.RAST.CDS.461 or Micrococcus_luteus_RIT304__.RAST.CDS.461 or Micrococcus_luteus_RIT304__.RAST.CDS.1449

2. 4-aminobenzoate synthase (ADCL), EC 4.1.3.38
   4-amino-4-deoxychorismate → 4-Aminobenzoate + H+ + Pyruvate  (cytoplasm)
   Genes: Micrococcus_luteus_RIT304__.RAST.CDS.1728

3. dihydropteroate synthase (DHPS), EC 2.5.1.15
   2-Amino-4-hydroxy-6-hydroxymethyl-7,8-dihydropteridine + 4-Aminobenzoate → Dihydropteroate + H2O  (cytoplasm)
   Genes: Micrococcus_luteus_RIT304__.RAST.CDS.408

4. dihydrofolate synthase (DHFS), EC 6.3.2.12
   ATP + Dihydropteroate + L-glutamate → ADP + 7,8-Dihydrofolate + H+ + phosphate  (cytoplasm)
   Genes: Micrococcus_luteus_RIT304__.RAST.CDS.1893 and Micrococcus_luteus_RIT304__.RAST.CDS.1893

5. dihydrofolate reductase (DHFOR2), EC 1.5.1.3
   7,8-Dihydrofolate + NADP+ ⇌ Folate + NADPH  (cytoplasm)
   Genes: Micrococcus_luteus_RIT304__.RAST.CDS.751

6. Dihydrofolate Reductase (DHFR), EC 1.5.1.3
   7,8-Dihydrofolate + H+ + NADPH ⇌ NADP+ + 5,6,7,8-Tetrahydrofolate  (cytoplasm)
   Genes: Micrococcus_luteus_RIT304__.RAST.CDS.751

7. TetrahydrofolateL-glutamate gamma-ligase (ADP-forming) (FPGS_tm), EC 6.3.2.17
   ATP + L-glutamate + 5,6,7,8-Tetrahydrofolate → ADP + H+ + phosphate + Tetrahydrofolyl-[Glu](2)  (cytoplasm)
   Genes: Micrococcus_luteus_RIT304__.RAST.CDS.1893 and Micrococcus_luteus_RIT304__.RAST.CDS.1893

8. dihydropteroate synthase (FOLD3), EC 2.5.1.15
   2-Amino-4-hydroxy-6-hydroxymethyl-7,8-dihydropteridine diphosphate + 4-Aminobenzoate → Dihydropteroate + Diphosphate  (cytoplasm)
   Genes: Micrococcus_luteus_RIT304__.RAST.CDS.408

9. Folylpolyglutamate Synthetase (10Fthf) (FPGS7), EC 6.3.2.17
   10-Formyltetrahydrofolate + ATP + 4 L-glutamate → 10-formyltetrahydrofolate-[Glu](5) + ADP + 3 H2O + H+ + phosphate  (cytoplasm)
   Genes: Micrococcus_luteus_RIT304__.RAST.CDS.1893 and Micrococcus_luteus_RIT304__.RAST.CDS.1893

10. alkaline phosphatase (Dihydroneopterin) (AKP1), EC 3.1.3.1
   7,8-dihydroneopterin 3-triphosphate(4-) + 3 H2O → Dihydroneopterin + 2 H+ + 3 phosphate  (cytoplasm)

11. dihydroneopterin aldolase (DHNPA), EC 4.1.2.25
   Dihydroneopterin → 2-Amino-4-hydroxy-6-hydroxymethyl-7,8-dihydropteridine + glycolaldehyde  (cytoplasm)
   Genes: Micrococcus_luteus_RIT304__.RAST.CDS.409

12. 2-amino-4-hydroxy-6-hydroxymethyldihydropteridine diphosphokinase (HPPK), EC 2.7.6.3
   2-Amino-4-hydroxy-6-hydroxymethyl-7,8-dihydropteridine + ATP → 2-Amino-4-hydroxy-6-hydroxymethyl-7,8-dihydropteridine diphosphate + AMP + H+  (cytoplasm)
   Genes: Micrococcus_luteus_RIT304__.RAST.CDS.410

13. Meso-diaminopimelate D-dehydrogenase (DAPMDH), EC 1.4.1.16
   meso-2,6-Diaminoheptanedioate + H2O + NADP+ ⇌ H+ + L-2-Amino-6-oxopimelate + NADPH + Ammonium  (cytoplasm)
   Genes: Micrococcus_luteus_RIT304__.RAST.CDS.2262

14. Formiminotetrahydrofolate Cyclodeaminase (Ec 4.3.1.4) (FORTHFC), EC 3.2.1.18
   5-Formiminotetrahydrofolate + 2 H+ ⇌ 5,10-Methenyltetrahydrofolate + Ammonium  (cytoplasm)
   Genes: Micrococcus_luteus_RIT304__.RAST.CDS.230

15. Methenyltetrahydrofolate Cyclohydrolase (MTHFC), EC 3.5.4.9
   H2O + 5,10-Methenyltetrahydrofolate ⇌ 10-Formyltetrahydrofolate + H+  (cytoplasm)
   Genes: Micrococcus_luteus_RIT304__.RAST.CDS.907 and Micrococcus_luteus_RIT304__.RAST.CDS.907

16. formyltetrahydrofolate deformylase (FTHFD), EC 3.5.1.10
   10-Formyltetrahydrofolate + H2O → Formate + H+ + 5,6,7,8-Tetrahydrofolate  (cytoplasm)
   Genes: Micrococcus_luteus_RIT304__.RAST.CDS.903

17. Methylenetetrahydrofolate Dehydrogenase (NADP) (MTHFD), EC 1.5.1.5
   5,10-Methylenetetrahydrofolate + NADP+ ⇌ 5,10-Methenyltetrahydrofolate + NADPH  (cytoplasm)
   Genes: Micrococcus_luteus_RIT304__.RAST.CDS.907 and Micrococcus_luteus_RIT304__.RAST.CDS.907

18. 5-Formethyltetrahydrofolate Cyclo-Ligase (FTHFCL), EC 6.3.3.2
   5-formyltetrahydrofolate(2-) + ATP → ADP + 5,10-Methenyltetrahydrofolate + phosphate  (cytoplasm)
   Genes: Micrococcus_luteus_RIT304__.RAST.CDS.261

19. GTP 7, 8-8, 9-Dihydrolase (r0120), EC 3.5.4.16
   GTP + H2O → Formamidopyrimidine nucleoside triphosphate  (cytoplasm)
   Genes: Micrococcus_luteus_RIT304__.RAST.CDS.407

20. Formamidopyrimidine Nucleoside Triphosphate 7, 8-8, 9-Dihydrolase (r0775), EC 3.5.4.16
   Formamidopyrimidine nucleoside triphosphate + H2O → 2,5-Diaminopyrimidine nucleoside triphosphate + Formate + H+  (cytoplasm)
   Genes: Micrococcus_luteus_RIT304__.RAST.CDS.407

21. GTP 7, 8-8, 9-Dihydrolase (r0777), EC 3.5.4.16
   2,5-Diaminopyrimidine nucleoside triphosphate → 2,5-Diamino-6-(5-triphosphoryl-3,4-trihydroxy-2-oxopentyl)- amino-4-oxopyrimidine  (cytoplasm)
   Genes: Micrococcus_luteus_RIT304__.RAST.CDS.407

22. 2-Amino-4-Hydroxy-6- (Erythro-1, 2, 3-Trihydroxypropyl) Dihydropteridine Triphosphate 7, 8-8, 9-Dihydrolase (r0708), EC 3.5.4.16
   7,8-dihydroneopterin 3-triphosphate(4-) + H2O → 2,5-Diamino-6-(5-triphosphoryl-3,4-trihydroxy-2-oxopentyl)- amino-4-oxopyrimidine  (cytoplasm)
   Genes: Micrococcus_luteus_RIT304__.RAST.CDS.407